Acetyl-CoA biosynthesis in Marinobacter lutaoensis

Class: Metabolic intermediate biosynthesis. Proteins placed by automatic annotation (unreviewed entries).

Sub-pathway: acetyl-CoA from acetate
Step 1 of 2: acetate kinase (EC 2.7.2.1). Genes: ackA (BTO32_06820, A0A1V2DVG3)
  acetate + ATP = acetyl phosphate + ADP [RHEA:11352]
Step 2 of 2: phosphate acetyltransferase (EC 2.3.1.8). Genes: BTO32_06815 (A0A1V2DTK0)
  acetyl-CoA + phosphate = acetyl phosphate + CoA [RHEA:19521]
